A KEGG organism pathway
Organism: Malaciobacter canalis (Prokaryotes > Bacteria > Campylobacterota > Malaciobacter)
The steps and any description are KEGG's general ones. This genome's genes are matched to them by orthology.

[Genes]
mfd (ACAN_0567): transcription-repair coupling factor [K03723; EC 5.6.2.4]
uvrA (ACAN_1697): UvrABC nucleotide excision repair complex, subunit UvrA [K03701]
uvrB (ACAN_0821): UvrABC nucleotide excision repair complex, subunit UvrB [K03702]
uvrC (ACAN_1014): UvrABC nucleotide excision repair complex, subunit UvrC [K03703]
ACAN_0135: putative helicase [K03657; EC 5.6.2.4]
ACAN_0366: UvrD/REP family helicase [K03657; EC 5.6.2.4]
rep (ACAN_0713): ATP-dependent DNA helicase [K03657; EC 5.6.2.4]
ligA (ACAN_1320): DNA ligase, NAD-dependent [K01972; EC 6.5.1.2]

This pathway is Nucleotide excision repair - Malaciobacter canalis.
KEGG pathway acaa03420
Class: Genetic Information Processing > Replication and repair
